Organism: Plenodomus tracheiphilus IPT5. Proteins placed by automatic annotation (unreviewed entries).

Other members. Genes: T440DRAFT_431061 (A0A6A7AY35), T440DRAFT_398095 (A0A6A7B348)

Pathway: selenocysteinyl-tRNA(Sec) biosynthesis (aminoacyl-trna biosynthesis) in Plenodomus tracheiphilus IPT5.
